Organism: Vaccinium macrocarpon
Source: MapMan bin assignment (PLAZA 5.0)

Genes assigned to this bin (1):
- vmacro15698

MapMan bin: Protein biosynthesis > ribosome biogenesis > large ribosomal subunit (LSU) > LSU proteome > component RPL5
Identifier: 17.1.2.1.3
Parent bin: Protein biosynthesis > ribosome biogenesis > large ribosomal subunit (LSU) > LSU proteome
